A KEGG organism pathway
Organism: Methanimicrococcus stummii (Prokaryotes > Archaea > Methanobacteriota > Methanimicrococcus)
Genes are placed on KEGG's reference pathway by orthology. The organism may not use every step.

[Reaction sequence 1 (genes listed for only part of it)]
Step 1: Oxaloacetate + Acetyl-CoA <=> Citrate. Citrate + CoA <=> Acetyl-CoA + H2O + Oxaloacetate (R00351, EC 2.3.3.1). Catalysed by citrate synthase: MmiEs2_14830.
Step 2: Citrate <=> Isocitrate. Reaction R01325 then R01900 or R01324. No gene is listed for this step.
Step 3: Isocitrate <=> 2-Oxoglutarate. Isocitrate + NAD+ <=> 2-Oxoglutarate + CO2 + NADH + H+ (R00709, EC 1.1.1.41). Catalysed by isocitrate dehydrogenase (NAD+): hicd_1 (MmiEs2_01350).

[Further reactions]
* Fumarate <=> (S)-Malate. (S)-Malate <=> Fumarate + H2O (R01082, EC 4.2.1.2). Catalysed by fumarate hydratase subunit alpha: ttdA (MmiEs2_09250); fumarate hydratase subunit beta: ttdB (MmiEs2_09260).
* Pyruvate <=> Acetyl-CoA. 2 Reduced ferredoxin + Acetyl-CoA + CO2 + 2 H+ <=> 2 Oxidized ferredoxin + Pyruvate + CoA (R01196, EC 1.2.7.1). Catalysed by pyruvate ferredoxin oxidoreductase alpha subunit: padG (MmiEs2_15270); pyruvate ferredoxin oxidoreductase beta subunit: MmiEs2_15260; pyruvate ferredoxin oxidoreductase delta subunit: porD (MmiEs2_15280); pyruvate ferredoxin oxidoreductase gamma subunit: padE (MmiEs2_15290).
* Pyruvate => Oxaloacetate. ATP + Pyruvate + HCO3- <=> ADP + Orthophosphate + Oxaloacetate (R00344, EC 6.4.1.1). Catalysed by pyruvate carboxylase subunit A: accC (MmiEs2_00530); pyruvate carboxylase subunit B: oadA (MmiEs2_00520).

This pathway is Citrate cycle (TCA cycle) - Methanimicrococcus stummii.
KEGG pathway mees00020
Class: Metabolism > Carbohydrate metabolism

[Modules complete in this genome]
* Pyruvate oxidation, pyruvate => acetyl-CoA (M00307)
